Transport in Cryptosporangium arvum DSM 44712
Subsystem of EMBL GEMs Cryptosporangium arvum DSM 44712, a genome-scale metabolic model of Cryptosporangium arvum DSM 44712. It holds 94 reactions and 99 genes.
The model file names no subsystems; reactions are grouped by the subsystem or pathway that their identifiers have in BiGG, VMH, KEGG or MetaCyc, so a group may be only a fragment of its pathway.

- H+ [extracellular space] + 2 Hydroxymethyl phenol [extracellular space] <=> H+ [cytosol] + 2 Hydroxymethyl phenol [cytosol]. 2  hydroxymethyl phenol transport inout via proton symport, no gene assigned.
- H+ [extracellular space] + 2-Phosphoglycolate [extracellular space] <=> 2-Phosphoglycolate [cytosol] + H+ [cytosol]. 2 Phosphoglycolate transport inout via proton symport, no gene assigned.
- 5-Methylthio-D-ribose [extracellular space] + H+ [extracellular space] <=> 5-Methylthio-D-ribose [cytosol] + H+ [cytosol]. 5 Methylthio D ribose transport inout via proton symport, no gene assigned.
- L Arabinitol [extracellular space] <=> L Arabinitol [cytosol]. L arabinitol transport via passive diffusion, no gene assigned.
- Acetyl-cystine-bimane [cytosol] <=> Acetyl-cystine-bimane [extracellular space]. ACYSBMNt, no gene assigned.
- Adenosine [extracellular space] + H+ [extracellular space] => Adenosine [cytosol] + H+ [cytosol]. Adenosine transport in via proton symport, encoded by WP_051571220.1.
- ATP [cytosol] + H2O [cytosol] + L-Arabinose [extracellular space] => ADP [cytosol] + L-Arabinose [cytosol] + H+ [cytosol] + Phosphate [cytosol]. L-arabinose transport via ABC system (EC 3.6.3.17), encoded by WP_035852560.1 or (WP_035847872.1 and WP_035848858.1 and WP_035856439.1).
- L-Arabinose [extracellular space] + H+ [extracellular space] <=> L-Arabinose [cytosol] + H+ [cytosol]. L-arabinose transport via proton symport, encoded by WP_051569939.1.
- Phosphoenolpyruvate [cytosol] + Arbutin [extracellular space] => Arbutin 6-phosphate [cytosol] + Pyruvate [cytosol]. Arbutin transport via PEPPyr PTS, no gene assigned.
- Beta-Alanine [extracellular space] + H+ [extracellular space] => Beta-Alanine [cytosol] + H+ [cytosol]. Beta Alanine transport in via proton symport, encoded by WP_051570937.1.
- Bimane [cytosol] <=> Bimane [extracellular space]. BMNt, no gene assigned.
- ATP [cytosol] + H2O [cytosol] + Butanesulfonate [extracellular space] => ADP [cytosol] + H+ [cytosol] + Phosphate [cytosol] + Butanesulfonate [cytosol]. Butanesulfonate transport via ABC system, no gene assigned.
- ATP [cytosol] + Calcium [cytosol] + H2O [cytosol] => ADP [cytosol] + H+ [cytosol] + Phosphate [cytosol] + Calcium [extracellular space]. Calcium efflux  via ABC system (EC 3.6.3, 3.6.3.8), encoded by WP_035864314.1.
- Calcium [cytosol] + H+ [extracellular space] <=> H+ [cytosol] + Calcium [extracellular space]. Calcium transport inout via proton antiporter, encoded by WP_035853248.1.
- Phosphoenolpyruvate [cytosol] + Cellobiose [extracellular space] => Pyruvate [periplasm] + 6pgg c [cytosol]. Cellobiose transport via PEP:Pyr PTS, no gene assigned.
- ATP [cytosol] + H2O [cytosol] + Choline [extracellular space] => ADP [cytosol] + Choline [cytosol] + H+ [cytosol] + Phosphate [cytosol]. Choline transport via ABC system, encoded by WP_035850232.1 and WP_035850234.1 and WP_035850236.1 and WP_035861720.1.
- Citrate [extracellular space] + H+ [extracellular space] + Nickel [extracellular space] => Citrate [cytosol] + H+ [cytosol] + Nickel [cytosol]. Citrate transport in via Ni complex, no gene assigned.
- Co2+ [cytosol] <=> Co2+ [extracellular space]. Cobalt (Co+2) transport via diffusion (extracellular to cytoplasm), encoded by WP_051569514.1.
- Cytosine [extracellular space] + H+ [extracellular space] => Cytosine [cytosol] + H+ [cytosol]. Cytosine transport in via proton symport, encoded by WP_051571220.1.
- H+ [extracellular space] + Diacetyl [cytosol] => H+ [cytosol] + Diacetyl [extracellular space]. Diacetyl transport out via proton antiport, no gene assigned.
- ATP [cytosol] + H2O [cytosol] + Cys-Gly [extracellular space] => ADP [cytosol] + Cys-Gly [cytosol] + H+ [cytosol] + Phosphate [cytosol]. Dipeptide transport via ABC system  cgly, encoded by WP_035847673.1 and WP_035851164.1 and WP_084700730.1 and WP_084701394.1.
- ATP [cytosol] + H2O [cytosol] + Ethanesulfonate [extracellular space] => ADP [cytosol] + H+ [cytosol] + Phosphate [cytosol] + Ethanesulfonate [cytosol]. Ethanesulfonate transport via ABC system, no gene assigned.
- ATP [cytosol] + H2O [cytosol] + Fe2+ [extracellular space] => ADP [cytosol] + Fe2+ [cytosol] + H+ [cytosol] + Phosphate [cytosol]. Iron (II) transport via ABC system, encoded by WP_084701078.1 or (WP_035852622.1 and WP_035855699.1).
- ATP [cytosol] + H2O [cytosol] + Fe3+ [extracellular space] => ADP [cytosol] + Fe3+ [cytosol] + H+ [cytosol] + Phosphate [cytosol]. Iron (III) transport via ABC system (EC 3.6.3.30), encoded by WP_035852622.1 and WP_035855699.1.
- Fe3+ [extracellular space] => Fe3+ [cytosol]. Ferric iron uptake, plasma membrane, encoded by WP_035857728.1 and WP_035869236.1 and WP_051571404.1.
- Phosphoenolpyruvate [cytosol] + D-Fructose [extracellular space] => D-Fructose 1-phosphate [cytosol] + Pyruvate [cytosol]. D-fructose transport via PEP:Pyr PTS, encoded by WP_084700476.1 or (WP_051571002.1 and WP_084700476.1).
- Fumarate [extracellular space] + H+ [extracellular space] <=> Fumarate [cytosol] + H+ [cytosol]. Fumarate reversible transport via symport, encoded by WP_084700421.1.
- D-Galactonate [extracellular space] + H+ [extracellular space] <=> D-Galactonate [cytosol] + H+ [cytosol]. D-galactonate transport via proton symport, reversible, encoded by WP_051569865.1.
- D-Galactose [extracellular space] + H+ [extracellular space] => D-Galactose [cytosol] + H+ [cytosol]. D galactose transport in via proton symport, encoded by WP_051569939.1 or WP_051570695.1.
- Phosphoenolpyruvate [cytosol] + Galactitol [extracellular space] => Galactitol 1-phosphate [cytosol] + Pyruvate [cytosol]. Galactitol transport via PEP:Pyr PTS, no gene assigned.
- D-Galacturonate [extracellular space] + H+ [extracellular space] <=> D-Galacturonate [cytosol] + H+ [cytosol]. D-galacturonate transport via proton symport, reversible, encoded by WP_051569865.1.
- ATP [cytosol] + H2O [cytosol] + D-Glucose [extracellular space] => ADP [cytosol] + D-Glucose [cytosol] + H+ [cytosol] + Phosphate [cytosol]. D-glucose transport via ABC system (EC 3.6.3.17), encoded by WP_035856204.1 and WP_035856206.1 and WP_035856208.1.
- H+ [extracellular space] + D Gluconate [extracellular space] => H+ [cytosol] + D Gluconate [cytosol]. D gluconate transport via proton symport, encoded by WP_035855138.1.
- D-Gluconate [extracellular space] + H+ [extracellular space] <=> D-Gluconate [cytosol] + H+ [cytosol]. D-gluconate transport via proton symport, reversible, encoded by WP_035855138.1.
- D-Glucuronate [extracellular space] + H+ [extracellular space] <=> D-Glucuronate [cytosol] + H+ [cytosol]. D-glucuronate transport via proton symport, reversible, encoded by WP_051569865.1.
- ATP [cytosol] + H2O [cytosol] + L-Glutamine [extracellular space] => ADP [cytosol] + L-Glutamine [cytosol] + H+ [cytosol] + Phosphate [cytosol]. L-glutamine transport via ABC system (EC 3.6.3.21), encoded by WP_035856897.1 and WP_035856898.1 and WP_051571192.1 and WP_084700864.1.
- ATP [cytosol] + H2O [cytosol] + L-Glutamate [extracellular space] => ADP [cytosol] + L-Glutamate [cytosol] + H+ [cytosol] + Phosphate [cytosol]. L-glutamate transport via ABC system (EC 3.6.3.21), encoded by WP_035857016.1 and WP_035858176.1.
- ATP [cytosol] + H2O [cytosol] + Beta-1,3/1,4-glucan (Barley, n=6, Glc beta1->3,4 Glc) [extracellular space] => ADP [cytosol] + H+ [cytosol] + Phosphate [cytosol] + Beta-1,3/1,4-glucan (Barley, n=6, Glc beta1->3,4 Glc) [cytosol]. Glucan transport via ATP transporter, no gene assigned.
- ATP [cytosol] + H2O [cytosol] + Beta-1,3/1,4-glucan (Barley, n=4, Glc beta1->3,4 Glc) [extracellular space] => ADP [cytosol] + H+ [cytosol] + Phosphate [cytosol] + Beta-1,3/1,4-glucan (Barley, n=4, Glc beta1->3,4 Glc) [cytosol]. Glucan transport via ATP transporter, no gene assigned.
- ATP [cytosol] + H2O [cytosol] + Glycine betaine [extracellular space] => ADP [cytosol] + Glycine betaine [cytosol] + H+ [cytosol] + Phosphate [cytosol]. Glycine betaine transport via ABC system, encoded by WP_035850232.1 and WP_035850234.1 and WP_035850236.1 and WP_035861720.1.
- Glycine betaine [extracellular space] + H+ [extracellular space] <=> Glycine betaine [cytosol] + H+ [cytosol]. Glycine betaine transport via proton symport, reversible, no gene assigned.
- ATP [cytosol] + H2O [cytosol] + Glycerol 3-phosphate [extracellular space] => ADP [cytosol] + Glycerol 3-phosphate [cytosol] + H+ [cytosol] + Phosphate [cytosol]. Sn-Glycerol 3-phosphate transport via ABC system (EC 3.6.3.20), encoded by (WP_035850999.1 and WP_035865864.1 and WP_051569713.1) or (WP_035850999.1 and WP_035856209.1 and WP_051569702.1 and WP_084701882.1).
- Glycerol [extracellular space] => Glycerol [cytosol]. Glycerol transport via uniport (facilitated diffusion), encoded by WP_035850962.1.
- H+ [periplasm] + Hexadecanoate (n-C16:0) [periplasm] => H+ [cytosol] + Hexadecanoate (n-C16:0) [cytosol]. Hexadecanoate transport via proton symport, encoded by WP_084701646.1.
- ATP [cytosol] + H2O [cytosol] + Hexanesulfonate [extracellular space] => ADP [cytosol] + H+ [cytosol] + Phosphate [cytosol] + Hexanesulfonate [cytosol]. Hexanesulfonate transport via ABC system, no gene assigned.
- H+ [extracellular space] + Hydroquinone [extracellular space] <=> H+ [cytosol] + Hydroquinone [cytosol]. Hydroquinone transport inout via proton symport, no gene assigned.
- H+ [extracellular space] + Inosine [extracellular space] => H+ [cytosol] + Inosine [cytosol]. Inosine transport in via proton symport, encoded by WP_051571220.1.
- H+ [extracellular space] + Myo-Inositol [extracellular space] <=> H+ [cytosol] + Myo-Inositol [cytosol]. Inositol transport in via proton symport, encoded by WP_051570695.1.
- ATP [cytosol] + H2O [cytosol] + Isethionate [extracellular space] => ADP [cytosol] + H+ [cytosol] + Phosphate [cytosol] + Isethionate [cytosol]. Isethionate transport via ABC system, no gene assigned.
- ATP [cytosol] + H2O [cytosol] + Lactose [extracellular space] => ADP [cytosol] + H+ [cytosol] + Lactose [cytosol] + Phosphate [cytosol]. Lactose transport via ABC system (import), encoded by WP_035854967.1 and WP_051569596.1 and WP_084701882.1.
- L-Lactate [cytosol] + H+ [extracellular space] => H+ [cytosol] + L-Lactate [extracellular space]. L LACt3, encoded by WP_084700974.1.
- ATP [cytosol] + H2O [cytosol] + Laminaribiose [extracellular space] => ADP [cytosol] + H+ [cytosol] + Phosphate [cytosol] + Laminaribiose [cytosol]. Laminoribiose transport via ABC-transporter, no gene assigned.
- L-Lysine [cytosol] + H+ [extracellular space] => H+ [cytosol] + L-Lysine [extracellular space]. L lysine transport out via proton antiport reversible, encoded by WP_035847542.1.
- H+ [extracellular space] + D-Malate [extracellular space] => H+ [cytosol] + D-Malate [cytosol]. D malate transport in via proton symport, no gene assigned.
- H+ [extracellular space] + L-Malate [extracellular space] <=> H+ [cytosol] + L-Malate [cytosol]. L malate reversible transport via proton symport, encoded by WP_084700421.1.
- ATP [cytosol] + H2O [cytosol] + Maltose [extracellular space] => ADP [cytosol] + H+ [cytosol] + Maltose [cytosol] + Phosphate [cytosol]. Maltose transport via ABC system (EC 3.6.3.19), encoded by (WP_035848033.1 and WP_035848035.1 and WP_063725820.1) or (WP_035848860.1 and WP_035848861.1 and WP_035851001.1) or (WP_035850793.1 and WP_035857979.1 and WP_084700158.1) or (WP_035856204.1 and WP_035856206.1 and WP_035856208.1).
- ATP [cytosol] + H2O [cytosol] + Maltoheptaose [extracellular space] => ADP [cytosol] + H+ [cytosol] + Maltoheptaose [cytosol] + Phosphate [cytosol]. MALTHPabc, encoded by WP_035856204.1 and WP_035856206.1 and WP_035856208.1.
- H+ [extracellular space] + D-Mannose 1-phosphate [extracellular space] <=> H+ [cytosol] + D-Mannose 1-phosphate [cytosol]. MAN1P transport inout via proton symport, no gene assigned.
- ATP [cytosol] + H2O [cytosol] + Mannotetraose [extracellular space] => ADP [cytosol] + H+ [cytosol] + Phosphate [cytosol] + Mannotetraose [cytosol]. Mannotetraose transport via ABC transporter, no gene assigned.
- ATP [cytosol] + H2O [cytosol] + L-Methionine [extracellular space] => ADP [cytosol] + H+ [cytosol] + L-Methionine [cytosol] + Phosphate [cytosol]. L-methionine transport via ABC system, encoded by WP_035856587.1 and WP_035856588.1 and WP_051571100.1.
- Magnesium [extracellular space] => Magnesium [cytosol]. Magnesium transport in/out via permease (no H+), encoded by WP_035857521.1 or WP_051569514.1.
- Sodium [cytosol] + 2 H+ [extracellular space] => 2 H+ [cytosol] + Sodium [extracellular space]. Sodium proton antiporter (H:NA is 2), encoded by WP_084701070.1.
- H+ [periplasm] + Undecaprenyl diphosphate galactose-rhamnose-mannose-abequose-acetyl [cytosol] => H+ [cytosol] + Undecaprenyl diphosphate galactose-rhamnose-mannose-abequose-acetyl [periplasm]. O-antigen unit (O5) translocase, no gene assigned.
- Undecaprenyl diphosphate galactose-rhamnose-mannose-abequose-acetyl [periplasm] => Undecaprenyl diphosphate galactose-rhamnose-mannose-abequose-acetyl [extracellular space]. O-antigen unit (O5) translocase, no gene assigned.
- Phthiocerol dimycocerosate A (Mtb) [cytosol] => Phthiocerol dimycocerosate A (Mtb) [extracellular space]. Pdima translocase, no gene assigned.
- ATP [cytosol] + H2O [cytosol] + Phosphate [extracellular space] => ADP [cytosol] + H+ [cytosol] + 2 Phosphate [cytosol]. Phosphate transport via ABC system (EC 3.6.3.27), encoded by WP_035858451.1.
- ATP [cytosol] + H2O [cytosol] + L-Proline [extracellular space] => ADP [cytosol] + H+ [cytosol] + Phosphate [cytosol] + L-Proline [cytosol]. L-proline transport via ABC system, encoded by WP_035850232.1 and WP_035850234.1 and WP_035850236.1 and WP_035861720.1.
- ATP [cytosol] + H2O [cytosol] + Putrescine [extracellular space] => ADP [cytosol] + H+ [cytosol] + Phosphate [cytosol] + Putrescine [cytosol]. Putrescine transport via ABC system (EC 3.6.3.31), encoded by WP_035858520.1 and WP_035858522.1 and WP_035858524.1 and WP_084702054.1.
- H+ [extracellular space] + Raffinose [extracellular space] => H+ [cytosol] + Raffinose [cytosol]. Raffinose transport in via proton symport, no gene assigned.
- ATP [cytosol] + H2O [cytosol] + D-Ribose [extracellular space] => ADP [cytosol] + H+ [cytosol] + Phosphate [cytosol] + D-Ribose [cytosol]. D-ribose transport via ABC system (EC 3.6.3.17), encoded by (WP_035849813.1 and WP_084700224.1 and WP_084700674.1) or (WP_035856204.1 and WP_035856206.1 and WP_035856208.1) or (WP_035850801.1 and WP_035850802.1 and WP_051570088.1 and WP_084701860.1).
- H+ [extracellular space] + Sulfate [extracellular space] => H+ [cytosol] + Sulfate [cytosol]. Sulfate transport in via proton symport, encoded by WP_084701928.1.
- ATP [cytosol] + H2O [cytosol] + Spermidine [extracellular space] => ADP [cytosol] + H+ [cytosol] + Phosphate [cytosol] + Spermidine [cytosol]. Spermidine transport via ABC system (EC 3.6.3.31), encoded by WP_035858520.1 and WP_035858522.1 and WP_035858524.1 and WP_084702054.1.
- ATP [cytosol] + H2O [cytosol] + Sulfoacetate [extracellular space] => ADP [cytosol] + H+ [cytosol] + Phosphate [cytosol] + Sulfoacetate [cytosol]. Sulfoacetate transport via ABC system, no gene assigned.
- ATP [cytosol] + H2O [cytosol] + Sulfate [extracellular space] => ADP [cytosol] + H+ [cytosol] + Phosphate [cytosol] + Sulfate [cytosol]. Sulfate transport via ABC system (EC 3.6.3.25), encoded by WP_035853314.1.
- ATP [cytosol] + H2O [cytosol] + Taurine [extracellular space] => ADP [cytosol] + H+ [cytosol] + Phosphate [cytosol] + Taurine [cytosol]. Taurine transport via ABC system (EC 3.6.3.36), encoded by WP_035855226.1 and WP_035858164.1 and WP_084701498.1.
- H+ [extracellular space] + Thymidine [extracellular space] => H+ [cytosol] + Thymidine [cytosol]. Thymidine transport in via proton symport, no gene assigned.
- H+ [extracellular space] + L-Threonine [extracellular space] <=> H+ [cytosol] + L-Threonine [cytosol]. L threonine reversible transport via proton symport, encoded by WP_051570487.1.
- ATP [cytosol] + H2O [cytosol] + Trehalose [extracellular space] => ADP [cytosol] + H+ [cytosol] + Phosphate [cytosol] + Trehalose [cytosol]. Trehalose  transport via ABC system, encoded by WP_035856204.1 and WP_035856206.1 and WP_035856208.1.
- ATP [cytosol] + H2O [cytosol] + Thiosulfate [extracellular space] => ADP [cytosol] + H+ [cytosol] + Phosphate [cytosol] + Thiosulfate [cytosol]. Thiosulfate transport via ABC system (EC 3.6.3.25), encoded by WP_035853314.1.
- H+ [extracellular space] + Uracil [extracellular space] => H+ [cytosol] + Uracil [cytosol]. Uracil transport in via proton symport, encoded by WP_084699952.1.
- ATP [cytosol] + H2O [cytosol] + Xylotriose [extracellular space] => ADP [cytosol] + H+ [cytosol] + Phosphate [cytosol] + Xylotriose [cytosol]. Xylotriose ABC transport, no gene assigned.
- ATP [cytosol] + H2O [cytosol] + D-Xylose [extracellular space] => ADP [cytosol] + H+ [cytosol] + Phosphate [cytosol] + D-Xylose [cytosol]. D-xylose transport via ABC system, encoded by (WP_035848581.1 and WP_035849813.1 and WP_063725687.1) or (WP_035856204.1 and WP_035856206.1 and WP_035856208.1) or (WP_035856857.1 and WP_035857373.1 and WP_084701334.1).
- ATP [cytosol] + H2O [cytosol] + Xylan (4 backbone units, 1 glcur side chain) [extracellular space] => ADP [cytosol] + H+ [cytosol] + Phosphate [cytosol] + Xylan (4 backbone units, 1 glcur side chain) [cytosol]. Oligo-xylan ABC transport, no gene assigned.
- ATP [cytosol] + H2O [cytosol] + Xylobiose [extracellular space] => ADP [cytosol] + H+ [cytosol] + Phosphate [cytosol] + Xylobiose [cytosol]. Xylobiose ABC transport, no gene assigned.
- H+ [extracellular space] + D-Xylose [extracellular space] => H+ [cytosol] + D-Xylose [cytosol]. D-xylose transport in via proton symport, encoded by WP_051569939.1 or WP_051570695.1.
- H+ [extracellular space] + R R 2 3 Butanediol [extracellular space] => H+ [cytosol] + R R 2 3 Butanediol [cytosol]. Butanediol transport inout via proton symport, no gene assigned.
- R R 2 3 Butanediol [cytosol] <=> R R 2 3 Butanediol [extracellular space]. R R  butanediol transport, no gene assigned.
- Cadmium [cytosol] + H+ [extracellular space] + Potassium [extracellular space] => H+ [cytosol] + Potassium [cytosol] + Cadmium [extracellular space]. Cadminum transport out via antiport, encoded by WP_035857338.1.
- Potassium [cytosol] + Sodium [extracellular space] => Sodium [cytosol] + Potassium [extracellular space]. NAKtr, encoded by WP_035856780.1.
- ATP [cytosol] + H2O [cytosol] + Potassium [extracellular space] => ADP [cytosol] + H+ [cytosol] + Potassium [cytosol] + Phosphate [cytosol]. Potassium ABC transporter (EC 3.6.3.12), encoded by WP_035850334.1 and WP_035850336.1 and WP_035850338.1.
- Zinc [cytosol] + H+ [extracellular space] + Potassium [extracellular space] => H+ [cytosol] + Potassium [cytosol] + Zinc [extracellular space]. Zinc transport out via antiport, encoded by WP_035857338.1.
- ATP [cytosol] + H2O [cytosol] + Zinc [extracellular space] => ADP [cytosol] + H+ [cytosol] + Phosphate [cytosol] + Zinc [cytosol]. Zinc transport via ABC system (EC 3.6.3.5), encoded by WP_035849336.1 and WP_035849338.1 and WP_035850406.1.
- ATP [cytosol] + H2O [cytosol] + Cu2+ [extracellular space] => ADP [cytosol] + Cu2+ [cytosol] + H+ [cytosol] + Phosphate [cytosol]. Copper transport via ABC system (EC 3.6.3.4), encoded by WP_035854783.1.
- ATP [cytosol] + Cu2+ [cytosol] + H2O [cytosol] => ADP [cytosol] + H+ [cytosol] + Phosphate [cytosol] + Cu2+ [extracellular space]. Copper export via ATPase (EC 3.6.3.4), encoded by WP_035854783.1 or WP_084700130.1.